Pathway: Isoflavonoid biosynthesis - Nicotiana sylvestris (wood tobacco)
KEGG pathway nsy00943
Organism: Nicotiana sylvestris (wood tobacco) (Eukaryotes > Plants > Eudicots > Nightshade family)
Genes are placed on KEGG's reference pathway by orthology. The organism may not use every step.
Class: Metabolism > Biosynthesis of other secondary metabolites

Reactions
Formononetin => 2'-Hydroxyformononetin. Formononetin + [Reduced NADPH---hemoprotein reductase] + Oxygen <=> 2'-Hydroxyformononetin + [Oxidized NADPH---hemoprotein reductase] + H2O (R06560, EC 1.14.14.89, 1.14.14.90). Catalysed by isoflavone/4'-methoxyisoflavone 2'-hydroxylase: 104238470.
Daidzein => 2'-Hydroxydaidzein. Daidzein + [Reduced NADPH---hemoprotein reductase] + Oxygen <=> 2'-Hydroxydaidzein + [Oxidized NADPH---hemoprotein reductase] + H2O (R06606, EC 1.14.14.90). Catalysed by isoflavone/4'-methoxyisoflavone 2'-hydroxylase: 104238470.
Pseudobaptigenin => 2',7-Dihydroxy-4',5'-methylenedioxyisoflavone. Pseudobaptigenin + [Reduced NADPH---hemoprotein reductase] + Oxygen <=> 2',7-Dihydroxy-4',5'-methylenedioxyisoflavone + [Oxidized NADPH---hemoprotein reductase] + H2O (R07746, EC 1.14.14.90). Catalysed by isoflavone/4'-methoxyisoflavone 2'-hydroxylase: 104238470.
Biochanin A => 2'-Hydroxybiochanin A. Biochanin A + [Reduced NADPH---hemoprotein reductase] + Oxygen <=> 2'-Hydroxybiochanin A + [Oxidized NADPH---hemoprotein reductase] + H2O (R06561, EC 1.14.14.90). Catalysed by isoflavone/4'-methoxyisoflavone 2'-hydroxylase: 104238470.
Genistein => 2'-Hydroxygenistein. Genistein + [Reduced NADPH---hemoprotein reductase] + Oxygen <=> 2'-Hydroxygenistein + [Oxidized NADPH---hemoprotein reductase] + H2O (R06607, EC 1.14.14.90). Catalysed by isoflavone/4'-methoxyisoflavone 2'-hydroxylase: 104238470.
